# Tyrosine metabolism - Oscillibacter hominis
KEGG pathway ohi00350
Organism: Oscillibacter hominis (Prokaryotes > Bacteria > Clostridia > Oscillibacter)
Genes are placed on KEGG's reference pathway by orthology. The organism may not use every step.
Only part of this genome's gene assignments is listed here.
Class: Metabolism > Amino acid metabolism

## Reactions
* L-Tyrosine <=> 3-(4-Hydroxyphenyl)pyruvate. L-Tyrosine + 2-Oxoglutarate <=> 3-(4-Hydroxyphenyl)pyruvate + L-Glutamate (R00734, EC 2.6.1.1). Catalysed by aspartate aminotransferase: H8790_08825.
